Rhodococcus_sp__Leaf225_SEED_model (roschlec/phdproject): Galactose metabolism
Organism: Rhodococcus sp. Leaf225
7 reactions and 18 genes.
The model file names no subsystems; reactions are grouped by the subsystem or pathway that their identifiers have in BiGG, VMH, KEGG or MetaCyc, so a group may be only a fragment of its pathway.

reaction | equation | compartment | EC | gene rule | PMID
rxn00214_c0: UDPglucose 4-epimerase | UDP-glucose ⇌ UDP-galactose | cytosol_0 | 5.1.3.2 | fig|1736300.4.peg.1314 or fig|1736300.4.peg.3709 or fig|1736300.4.peg.1446 or fig|1736300.4.peg.1540 or fig|1736300.4.peg.1617 or fig|1736300.4.peg.2391 or fig|1736300.4.peg.4417 or fig|1736300.4.peg.596 | -
rxn00358_c0: UDP-D-galactopyranose furanomutase | UDP-galactose ⇌ UDP-D-galacto-1,4-furanose | cytosol_0 | 5.4.99.9 | fig|1736300.4.peg.3682 | -
rxn00355_c0: UTP alpha D galactose 1 phosphate uridylyltransferase | UTP + D-Galactose 1-phosphate ⇌ PPi + UDP-galactose | cytosol_0 | 2.7.7.10 | fig|1736300.4.peg.4248 | -
rxn02318_c0: D-Galactose 6-phosphate ketol-isomerase | 6-Phospho-D-galactose ⇌ D-Tagatose 6-phosphate | cytosol_0 | 5.3.1.26 | fig|1736300.4.peg.2739 | -
rxn02314_c0: ATP:D-tagatose-6-phosphate 1-phosphotransferase | ATP + D-Tagatose 6-phosphate ⇌ ADP + H+ + D-Tagatose 1,6-biphosphate | cytosol_0 | 2.7.1.11, 2.7.1.144, 2.7.1.56 | ((fig|1736300.4.peg.2424 or fig|1736300.4.peg.724) and fig|1736300.4.peg.724) or fig|1736300.4.peg.3467 | -
rxn00787_c0: D tagatose 1 6 bisphosphate D glyceraldehyde 3 phosphate lyase glycerone phosphate forming | D-Tagatose 1,6-biphosphate ⇌ Glycerone-phosphate + Glyceraldehyde3-phosphate | cytosol_0 | 4.1.2.40 | fig|1736300.4.peg.723 or fig|1736300.4.peg.4362 or fig|1736300.4.peg.3843 | -
rxn00783_c0: 2 dehydro 3 deoxy D galactonate 6 phosphate D glyceraldehyde 3 phosphate lyase pyruvate forming | 2-Dehydro-3-deoxy-D-galactonate 6-phosphate ⇌ Pyruvate + Glyceraldehyde3-phosphate | cytosol_0 | 4.1.2.21, 4.1.2.55 | fig|1736300.4.peg.3979 | -

Genes: fig|1736300.4.peg.2424, fig|1736300.4.peg.724, fig|1736300.4.peg.3467, fig|1736300.4.peg.1314, fig|1736300.4.peg.3709, fig|1736300.4.peg.1446, fig|1736300.4.peg.1540, fig|1736300.4.peg.1617, fig|1736300.4.peg.2391, fig|1736300.4.peg.4417, fig|1736300.4.peg.596, fig|1736300.4.peg.723, fig|1736300.4.peg.4362, fig|1736300.4.peg.3843, fig|1736300.4.peg.3682, fig|1736300.4.peg.2739, fig|1736300.4.peg.4248, fig|1736300.4.peg.3979